Pathway: Glycerophospholipid metabolism - Spiroplasma gladiatoris
KEGG pathway sgq00564
Organism: Spiroplasma gladiatoris (Prokaryotes > Bacteria > Mycoplasmatota > Spiroplasma)
Derived from the reference map by orthology, which does not show that the pathway is active here.
Only part of this genome's gene assignments is listed here.
Class: Metabolism > Lipid metabolism

Reactions:
* Phosphatidate => CDP-diacylglycerol. CTP + Phosphatidate <=> Diphosphate + CDP-diacylglycerol (R01799, EC 2.7.7.41). Catalysed by phosphatidate cytidylyltransferase: cdsA (SGLAD_v1c07110).
* sn-Glycerol 3-phosphate <=> Glycerone phosphate. sn-Glycerol 3-phosphate + NAD+ <=> Glycerone phosphate + NADH + H+ (R00842, EC 1.1.1.94). Catalysed by glycerol-3-phosphate dehydrogenase (NAD(P)+): gpsA (SGLAD_v1c03060).
* 1-Acyl-sn-glycerol 3-phosphate => Phosphatidate. Phosphatidate + CoA <=> 1-Acyl-sn-glycerol 3-phosphate + Acyl-CoA (R02241, EC 2.3.1.51). Catalysed by 1-acyl-sn-glycerol-3-phosphate acyltransferase: plsC (SGLAD_v1c07200).
* sn-Glycerol 3-phosphate <=> Glycerone phosphate. sn-Glycerol 3-phosphate + NADP+ <=> Glycerone phosphate + NADPH + H+ (R00844, EC 1.1.1.94). Catalysed by glycerol-3-phosphate dehydrogenase (NAD(P)+): gpsA.
* sn-Glycerol 3-phosphate => 1-Acyl-sn-glycerol 3-phosphate. Acyl phosphate + sn-Glycerol 3-phosphate <=> 1-Acyl-sn-glycerol 3-phosphate + Orthophosphate (R12241, EC 2.3.1.275). Catalysed by acyl phosphate:glycerol-3-phosphate acyltransferase: plsY (SGLAD_v1c04950).
* CDP-diacylglycerol => Phosphatidylglycerophosphate. CDP-diacylglycerol + sn-Glycerol 3-phosphate <=> CMP + Phosphatidylglycerophosphate (R01801, EC 2.7.8.5). Catalysed by CDP-diacylglycerol---glycerol-3-phosphate 3-phosphatidyltransferase: pgsA (SGLAD_v1c08720).
